Protoporphyrin-IX biosynthesis in Tsuneonella aeria

Class: Porphyrin-containing compound metabolism. Proteins placed by automatic annotation (unreviewed entries).

Sub-pathway: 5-aminolevulinate from glycine
Step 1 of 1: 5-aminolevulinate synthase (EC 2.3.1.37). Genes: hemA (GRI40_00360, A0A6I4TAI1)
  succinyl-CoA + glycine + H(+) = 5-aminolevulinate + CO2 + CoA [RHEA:12921]

Sub-pathway: coproporphyrinogen-III from 5-aminolevulinate
Step 1 of 4: porphobilinogen synthase (EC 4.2.1.24). Genes: hemB (GRI40_09535, A0A6I4THA8)
  2 5-aminolevulinate = porphobilinogen + 2 H2O + H(+) [RHEA:24064]
Step 2 of 4: hydroxymethylbilane synthase (EC 2.5.1.61). Genes: hemC (GRI40_03405, A0A6I4T9R8)
  4 porphobilinogen + H2O = hydroxymethylbilane + 4 NH4(+) [RHEA:13185]
Step 4 of 4: uroporphyrinogen decarboxylase (EC 4.1.1.37). Genes: hemE (GRI40_09395, A0A6I4TFQ7)
  uroporphyrinogen III + 4 H(+) = coproporphyrinogen III + 4 CO2 [RHEA:19865]

Sub-pathway: protoporphyrin-IX from protoporphyrinogen-IX
Step 1 of 1. Genes: GRI40_09400 (A0A6I4TG20)
  protoporphyrinogen IX + 3 A = protoporphyrin IX + 3 AH2 [RHEA:62000]
